EMBL GEMs Fictibacillus phosphorivorans G25 29: Central Metabolism
Organism: Fictibacillus phosphorivorans G25 29
3 reactions and 7 genes.
The model file names no subsystems; reactions are grouped by the subsystem or pathway that their identifiers have in BiGG, VMH, KEGG or MetaCyc, so a group may be only a fragment of its pathway.

1. Isobutyryl-CoA mutase, EC 5.4.99.13
   Butanoyl-CoA <=> Isobutyryl-CoA  (cytosol)
   Genes: WP_066395950.1 and WP_066395952.1

2. Inositol 2-dehydrogenase, EC 1.1.1.18
   Myo-Inositol + NAD+ => H+ + NADH + 2-Inosose  (cytosol)
   Genes: WP_066392243.1 or WP_066392690.1 or WP_066392691.1

3. 3-oxoacid CoA-transferase (Succinyl-CoA: acetoacetate), EC 2.8.3.5
   Acetoacetate + Succinyl-CoA => Acetoacetyl-CoA + Succinate  (cytosol)
   Genes: WP_066395892.1 and WP_066395900.1